Pyruvate metabolism in Bauldia litoralis ATCC 35022
Subsystem of EMBL GEMs Bauldia litoralis ATCC 35022, a genome-scale metabolic model of Bauldia litoralis ATCC 35022. It holds 12 reactions and 13 genes.
The model file names no subsystems; reactions are grouped by the subsystem or pathway that their identifiers have in BiGG, VMH, KEGG or MetaCyc, so a group may be only a fragment of its pathway.

1. Acetyl-CoA synthetase, EC 6.2.1.1
   Acetate + ATP + Coenzyme A -> Acetyl-CoA + AMP + Diphosphate  (cytosol)
   Genes: WP_090874678.1 or WP_090876238.1 or WP_090876887.1

2. Acetaldehyde dehydrogenase (acetylating), EC 1.2.1.10
   Acetaldehyde + Coenzyme A + Nicotinamide adenine dinucleotide <-> Acetyl-CoA + H+ + Nicotinamide adenine dinucleotide - reduced  (cytosol)
   Genes: WP_090880300.1

3. Acetaldehyde dehydrogenase
   Acetyl-CoA + 2 H+ + 2 Nicotinamide adenine dinucleotide - reduced -> Coenzyme A + Ethanol + 2 Nicotinamide adenine dinucleotide  (cytosol)
   Genes: WP_090880300.1

4. Alcohol dehydrogenase (ethanol), EC 1.1.1.71
   Ethanol + Nicotinamide adenine dinucleotide <-> Acetaldehyde + H+ + Nicotinamide adenine dinucleotide - reduced  (cytosol)
   Genes: WP_090874432.1 or WP_090875418.1 or WP_090876309.1 or WP_090876478.1 or WP_090878304.1 or WP_090880300.1

5. Alcohol dehydrogenase  reverse rxn  acetaldehyde   ethanol, EC 1.1.1.71
   Acetaldehyde + H+ + Nicotinamide adenine dinucleotide - reduced -> Ethanol + Nicotinamide adenine dinucleotide  (cytosol)
   Genes: WP_090874432.1 or WP_090876309.1 or WP_090876478.1 or WP_090880300.1

6. Phosphotransacetylase, EC 2.3.1.8
   Acetyl-CoA + Phosphate <-> Acetyl phosphate + Coenzyme A  (cytosol)

7. Aldose reductase (acetol)
   Acetol + H+ + Nicotinamide adenine dinucleotide phosphate - reduced -> (S)-Propane-1,2-diol + Nicotinamide adenine dinucleotide phosphate  (cytosol)

8. Lactate racemase, EC 5.1.2.1
   L-Lactate <-> D-Lactate  (cytosol)

9. D-lactate dehydrogenase, EC 1.1.1.28
   D-Lactate + Nicotinamide adenine dinucleotide <-> H+ + Nicotinamide adenine dinucleotide - reduced + Pyruvate  (cytosol)
   Genes: WP_090878994.1

10. Pyruvate synthase
   Coenzyme A + 2 Flavodoxin semi oxidized + Pyruvate -> Acetyl-CoA + CO2 + 2 Flavodoxin reduced + H+  (cytosol)
   Genes: WP_090877807.1

11. D-Lactaldehyde NAD+ oxidoreductase (glutathione-formylating)
   Reduced glutathione + D-Lactaldehyde + Nicotinamide adenine dinucleotide <-> H+ + (R)-S-Lactoylglutathione + Nicotinamide adenine dinucleotide - reduced  (cytosol)
   Genes: WP_090875418.1

12. Oxaloacetate decarboxylase, EC 4.1.1.3
   H+ + Oxaloacetate -> CO2 + Pyruvate  (cytosol)
   Genes: WP_090874406.1 or WP_090874796.1

Genes: WP_090880300.1, WP_090874678.1, WP_090876238.1, WP_090876887.1, WP_090874432.1, WP_090876309.1, WP_090876478.1, WP_090875418.1, WP_090878304.1, WP_090878994.1, WP_090874406.1, WP_090874796.1, WP_090877807.1